CMP-3-deoxy-D-manno-octulosonate biosynthesis in Methylococcus geothermalis

Class: Nucleotide-sugar biosynthesis. Proteins placed by automatic annotation (unreviewed entries).

Sub-pathway: CMP-3-deoxy-D-manno-octulosonate from 3-deoxy-D-manno-octulosonate and CTP
Step 1 of 1: 3-deoxy-manno-octulosonate cytidylyltransferase (EC 2.7.7.38). Genes: kdsB (GNH96_15000, A0A858QBP0)
  3-deoxy-alpha-D-manno-oct-2-ulosonate + CTP = CMP-3-deoxy-beta-D-manno-octulosonate + diphosphate [RHEA:23448]
